A KEGG organism pathway
Organism: Thermoplasma volcanium (Prokaryotes > Archaea > Thermoplasmatota > Thermoplasma)
Derived from the reference map by orthology, which does not show that the pathway is active here.

## Reaction sequence 1
1) Glycine + Lipoylprotein <=> [Protein]-S8-aminomethyldihydrolipoyllysine + CO2 (R03425, EC 1.4.4.2). Catalysed by glycine cleavage system P protein (glycine dehydrogenase) subunit 1: TVG0309943; glycine cleavage system P protein (glycine dehydrogenase) subunit 2: TVG0311358.
2) [Protein]-S8-aminomethyldihydrolipoyllysine + Tetrahydrofolate <=> Dihydrolipoylprotein + 5,10-Methylenetetrahydrofolate + Ammonia (R04125, EC 2.1.2.10). Catalysed by glycine cleavage system T protein (aminomethyltransferase): TVG0060439.
3) Dihydrolipoylprotein => Lipoylprotein. Dihydrolipoylprotein + NAD+ <=> Lipoylprotein + NADH + H+ (R03815, EC 1.8.1.4). Catalysed by dihydrolipoyl dehydrogenase: TVG0102621, TVG1458424.
4) From the substrate of step 2: Glycine + Tetrahydrofolate => Ammonia + 5,10-Methylenetetrahydrofolate. Glycine + Tetrahydrofolate + NAD+ <=> 5,10-Methylenetetrahydrofolate + Ammonia + CO2 + NADH + H+ (R01221, EC 1.4.1.27). Catalysed by glycine cleavage system P protein (glycine dehydrogenase) subunit 1: TVG0309943; glycine cleavage system P protein (glycine dehydrogenase) subunit 2: TVG0311358; dihydrolipoyl dehydrogenase: TVG0102621, TVG1458424; glycine cleavage system T protein (aminomethyltransferase): TVG0060439; glycine cleavage system H protein: TVG0303364.

## Reaction sequence 2 (genes listed for only part of it)
1) L-Aspartate => 4-Phospho-L-aspartate. Reaction R00480. No gene is listed for this step.
2) 4-Phospho-L-aspartate => L-Aspartate 4-semialdehyde. Reaction R02291. No gene is listed for this step.
3) L-Aspartate 4-semialdehyde <=> L-Homoserine. L-Homoserine + NAD+ <=> L-Aspartate 4-semialdehyde + NADH + H+ (R01773, EC 1.1.1.3). Catalysed by homoserine dehydrogenase: TVG0375766. Alternatively: L-Homoserine + NADP+ <=> L-Aspartate 4-semialdehyde + NADPH + H+ (R01775, EC 1.1.1.3). Catalysed by homoserine dehydrogenase: TVG0375766.
4) L-Homoserine => O-Phospho-L-homoserine. ATP + L-Homoserine <=> ADP + O-Phospho-L-homoserine (R01771, EC 2.7.1.39). Catalysed by homoserine kinase: TVG1060320.
5) O-Phospho-L-homoserine => L-Threonine. O-Phospho-L-homoserine + H2O <=> L-Threonine + Orthophosphate (R01466, EC 4.2.3.1). Catalysed by threonine synthase: TVG0071521, TVG0766521.

## Further reactions
* Glycine <=> L-Serine. 5,10-Methylenetetrahydrofolate + Glycine + H2O <=> Tetrahydrofolate + L-Serine (R00945, EC 2.1.2.1). Catalysed by glycine hydroxymethyltransferase: TVG0048225, TVG0811706.
* L-Serine => Pyruvate. L-Serine <=> Pyruvate + Ammonia (R00220, EC 4.3.1.19). Catalysed by threonine dehydratase: TVG0197397.
* O-Phospho-L-serine => L-Serine. O-Phospho-L-serine + H2O <=> L-Serine + Orthophosphate (R00582, EC 3.1.3.3). Catalysed by phosphoserine phosphatase: TVG1139499.
* L-Cystathionine <=> L-Cysteine. L-Cystathionine + H2O <=> L-Cysteine + Ammonia + 2-Oxobutanoate (R01001, EC 4.4.1.1). Catalysed by cystathionine gamma-lyase: TVG0183353.
* Betaine aldehyde => Betaine. Betaine aldehyde + NAD+ + H2O <=> Betaine + NADH + 2 H+ (R02565, EC 1.2.1.8). Catalysed by betaine-aldehyde dehydrogenase: TVG0388541.
* Betaine aldehyde => Betaine. Betaine aldehyde + NADP+ + H2O <=> Betaine + NADPH + 2 H+ (R02566, EC 1.2.1.8). Catalysed by betaine-aldehyde dehydrogenase: TVG0388541.
* Glycine <=> L-2-Amino-3-oxobutanoic acid. Acetyl-CoA + Glycine <=> CoA + L-2-Amino-3-oxobutanoic acid (R00371, EC 2.3.1.29). Catalysed by glycine C-acetyltransferase: TVG0388568.
* L-Threonine => 2-Oxobutanoate. L-Threonine <=> 2-Oxobutanoate + Ammonia (R00996, EC 4.3.1.19). Catalysed by threonine dehydratase: TVG0197397.
* L-Serine => L-Tryptophan. L-Serine + Indoleglycerol phosphate <=> L-Tryptophan + D-Glyceraldehyde 3-phosphate + H2O (R02722, EC 4.2.1.20). Catalysed by tryptophan synthase alpha chain: TVG1081798; tryptophan synthase beta chain: TVG0983765.
* D-Glycerate => 2-Phospho-D-glycerate. D-Glycerate + ATP <=> 2-Phospho-D-glycerate + ADP (R08572, EC 2.7.1.165). Catalysed by glycerate 2-kinase: TVG0797109.
* 2-Phospho-D-glycerate <=> 3-Phospho-D-glycerate (R01518, EC 5.4.2.11, 5.4.2.12). Catalysed by 2,3-bisphosphoglycerate-dependent phosphoglycerate mutase: TVG0270675, TVG0744794, TVG0869690; 2,3-bisphosphoglycerate-independent phosphoglycerate mutase: TVG1213330.

Name of this pathway: Glycine, serine and threonine metabolism - Thermoplasma volcanium
KEGG pathway tvo00260
Class: Metabolism > Amino acid metabolism

## Modules complete in this genome
* Glycine cleavage system (M00621)
